# Cationic antimicrobial peptide (CAMP) resistance - Bradyrhizobium barranii subsp. barranii
KEGG pathway bban01503
Organism: Bradyrhizobium barranii subsp. barranii (Prokaryotes > Bacteria > Alphaproteobacteria > Bradyrhizobium)
Genes are placed on KEGG's reference pathway by orthology. The organism may not use every step.
Class: Human Diseases > Drug resistance: antimicrobial

[Interactions and regulation (reference wiring, genes placed by orthology)]
  J4G43_016785 [acrA]/J4G43_019550 [acrA]/J4G43_046240 [acrA] binds J4G43_003515 [acrB] group (J4G43_003515 [acrB], J4G43_016780 [acrB], J4G43_019545 [acrB], J4G43_041415 [acrB], J4G43_046235 [acrB]).
  The complex of J4G43_016785 [acrA]/J4G43_019550 [acrA]/J4G43_046240 [acrA] + J4G43_003515 [acrB] group binds J4G43_017275 [tolC]/J4G43_026380 [tolC].
  lpxA activates KDO2-lipid A.

[Genes]
  J4G43_024755: N-acetylmuramoyl-L-alanine amidase [K01448; EC 3.5.1.28]
  J4G43_051400: N-acetylmuramoyl-L-alanine amidase [K01448; EC 3.5.1.28]
  J4G43_001480: L,D-transpeptidase [K19236]
  J4G43_008235: L,D-transpeptidase [K19236]
  J4G43_011290: L,D-transpeptidase [K19236]
  J4G43_014485: L,D-transpeptidase [K19236]
  J4G43_024380: L,D-transpeptidase [K19236]
  J4G43_039390: L,D-transpeptidase [K19236]
  J4G43_041185: L,D-transpeptidase family protein [K19236]
  J4G43_050955: L,D-transpeptidase [K19236]
  J4G43_014300: Do family serine endopeptidase [K04771; EC 3.4.21.107]
  J4G43_017750: Do family serine endopeptidase [K04771; EC 3.4.21.107]
  J4G43_038670: Do family serine endopeptidase [K04771; EC 3.4.21.107]
  J4G43_016785: efflux RND transporter periplasmic adaptor subunit [K03585]
  J4G43_019550: efflux RND transporter periplasmic adaptor subunit [K03585]
  J4G43_046240: efflux RND transporter periplasmic adaptor subunit [K03585]
  J4G43_003515: efflux RND transporter permease subunit [K18138]
  J4G43_016780: efflux RND transporter permease subunit [K18138]
  J4G43_019545: efflux RND transporter permease subunit [K18138]
  J4G43_041415: multidrug efflux RND transporter permease subunit [K18138]
  J4G43_046235: multidrug efflux RND transporter permease subunit [K18138]
  J4G43_017275: TolC family outer membrane protein [K12340]
  J4G43_026380: TolC family outer membrane protein [K12340]
  lpxA (J4G43_029250): acyl-ACP--UDP-N-acetylglucosamine O-acyltransferase [K00677; EC 2.3.1.129]
